Organism: Zea mays. PlantSEED functional roles with their genes and reactions; genes were assigned by protein similarity to curated Arabidopsis enzymes.

2-oxo-5-methylthiopentanoate transaminase (EC 2.6.1.-)
  genes: LOC100281255 (GRMZM2G153536_P02), LOC100283367 (GRMZM2G047347_P03), LOC100191754 (GRMZM2G071208_P01), LOC100192912 (GRMZM5G860824_P01)
  8-Methylthio-2-octanoic acid + Amino-Acids-20 <=> Tetrahomomethionine + 2-Oxo-carboxylates
  10-Methylthio-2-decanoic acid + Amino-Acids-20 <=> Hexahomomethionine + 2-Oxo-carboxylates
  2-Oxo-6-methylthiohexanoic acid + Amino-Acids-20 <=> Dihomomethionine + 2-Oxo-carboxylates
  9-Methylthio-2-nonanoic acid + Amino-Acids-20 <=> Pentahomomethionine + 2-Oxo-carboxylates
  2-Oxo-7-methylthioheptanoic acid + Amino-Acids-20 <=> Trihomomethionine + 2-Oxo-carboxylates
  2-Oxo-5-methylthiopentanoic acid + Amino-Acids-20 <=> Homomethionine + 2-Oxo-carboxylates

PlantSEED subsystem: Homomethionine biosynthesis.
Class: Amino acids; Specialized metabolism
MetaCyc pathways covered: L-homomethionine biosynthesis; aliphatic glucosinolate biosynthesis, side chain elongation cycle